# Protein export - Chaetura pelagica (chimney swift)
KEGG pathway cpea03060
Organism: Chaetura pelagica (chimney swift) (Eukaryotes > Animals > Birds > other Neoaves)
Derived from the reference map by orthology, which does not show that the pathway is active here.
Class: Genetic Information Processing > Folding, sorting and degradation

[Genes]
SRP54 (104385409): signal recognition particle 54 kDa protein isoform X1 [K03106; EC 3.6.5.4]
SEC61A2 (104391941): protein transport protein Sec61 subunit alpha isoform 2 [K10956]
SEC61A1 (104392230): protein transport protein Sec61 subunit alpha isoform 1 [K10956]
SEC61B (104389327): protein transport protein Sec61 subunit beta [K09481]
SEC61G (104393488): protein transport protein Sec61 subunit gamma [K07342]
SEC62 (104396795): translocation protein SEC62 [K12275]
SEC63 (104394289): translocation protein SEC63 homolog [K09540]
HSPA5 (104389867): 78 kDa glucose-regulated protein [K09490; EC 5.6.1.10]
SRP9 (104386242): signal recognition particle 9 kDa protein [K03109]
SRP72 (104387250): signal recognition particle subunit SRP72 [K03108]
UBA7 (104388130): ubiquitin-like modifier-activating enzyme 7 [K03108]
SRP68 (104394058): signal recognition particle subunit SRP68 [K03107]
SRP19 (104389767): signal recognition particle 19 kDa protein [K03105]
SRPRA (104398060): signal recognition particle receptor subunit alpha [K13431]
GET4 (104393747): Golgi to ER traffic protein 4 homolog [K23387]
SGTA (104395608): small glutamine-rich tetratricopeptide repeat-containing protein alpha [K16365]
GET1 (104391190): tail-anchored protein insertion receptor WRB [K22384]
TMEM208 (104397833): transmembrane protein 208 [K27164]
SPCS2 (104389048): signal peptidase complex subunit 2 [K12947; EC 3.4.-.-]
SPCS3 (104387285): signal peptidase complex subunit 3 [K12948; EC 3.4.-.-]
SEC11C (104394101): signal peptidase complex catalytic subunit SEC11C [K13280; EC 3.4.21.89]
SEC11A (104396118): signal peptidase complex catalytic subunit SEC11A isoform X1 [K13280; EC 3.4.21.89]
IMMP1L (104394635): mitochondrial inner membrane protease subunit 1 [K09647; EC 3.4.21.-]
IMMP2L (104396429): mitochondrial inner membrane protease subunit 2 [K09648; EC 3.4.21.-]
